Mitochondrial tRNA aminoacylation

Organism: Plasmodium falciparum
Source: Reactome R-PFA-379726; GO: tRNA aminoacylation for protein translation (GO:0006418)

Inferred computationally, by protein orthology, from the curated human pathway; names of forms and residue numbers follow that pathway's proteins.

Part of: tRNA Aminoacylation

References, PMID: 11121736

Steps:

Reaction 1: pyrophosphate + H2O => 2 orthophosphate [mitochondrial]
H2O + PPi → 2 Pi
Compartment: mitochondrial matrix
Catalyst: PPA2 dimer, inorganic diphosphate phosphatase activity (EC 3.6.1.1)
Positive regulators: Mg2+
Where:
  PPA2 dimer = complex of 2 Homologues of PPA2
  Homologues of PPA2 = any of PPA2 (PF3D7_0316300.2), PPA2 (MAL3P6.3)
References, PMID: 16300924

Participating genes (2): MAL3P6.3, PF3D7_0316300.2